Clusters of the STRING functional association network
Organism: Mammaliicoccus sciuri
Each line gives the genes, then the name.

gabT, pta, B5728_02135, ARB39751.1, ARB39752.1, ARB39773.1, mvaD, fni, ARB41526.1, B5728_02485, ARB39804.1, ARB39805.1, ARB39806.1, ARB40087.1, B5728_05200, ARB40308.1, acsA, ackA, accD, B5728_07680, accC, accC-2, ARB40752.1, ARB40846.1, ARB41031.1 -> acyl-CoA metabolic process, and Fatty acid degradation
gabT, pta, ARB41526.1, ARB39806.1, B5728_05200, ARB40308.1, acsA, ackA, accD, B5728_07680, accC, accC-2, ARB40846.1 -> Propanoate metabolism, and Chloroalkane and chloroalkene degradation
pta, ARB39806.1, B5728_05200, acsA, ackA -> acetyl-CoA biosynthetic process, and AMP-binding enzyme
ARB41526.1, accD, B5728_07680, accC, accC-2 -> CoA carboxylase activity, and Styrene degradation
B5728_02135, ARB39751.1, ARB39752.1, ARB39773.1, mvaD, fni, B5728_02485, ARB39804.1, ARB39805.1, ARB40087.1, ARB40752.1, ARB41031.1 -> Lipid oxidation, and GHMP kinases C terminal
B5728_02485, ARB39804.1, ARB39805.1, ARB40087.1, ARB41031.1 -> Lipid oxidation
B5728_02135, ARB39751.1, ARB39752.1, ARB39773.1, mvaD, fni -> Terpenoid backbone biosynthesis
lipL, ARB40659.1, ARB40660.1, buk, lpdA, ARB40663.1, ARB40664.1, ARB40665.1, ARB40666.1, ARB40667.1, B5728_08760, lipA, ARB41471.1 -> Mixed, incl. Valine, leucine and isoleucine degradation, and Lipoic acid metabolism
ARB40659.1, ARB40660.1, buk, lpdA, ARB40663.1, ARB40664.1, ARB40665.1 -> Mixed, incl. Branched-chain amino acid catabolic process, and Acetokinase family
B5728_02075, ARB39742.1, ARB39743.1, ARB39744.1, ARB39745.1 -> Mixed, incl. Malic enzyme activity, and Sensor_kinase_SpoOB-type, alpha-helical domain
lysS, folK, folB, folP, rocD, ARB39709.1, B5728_01970, arcC, argF, rocF, B5728_05855, ARB40316.1, hisI, hisF, hisA, hisH, hisB, ARB40322.1, hisD, hisG, glnQ, argJ, argB, ribD, ARB40441.1, ribBA, aroF, ald, ARB40543.1, aroE, aroK, aroC, ARB41567.1, lysA, alr, ARB40767.1, dapD, dapB, dapA, asd, ARB40772.1, ARB40787.1, trpA, trpB, trpF, trpC, trpD, ARB40793.1, ARB40794.1, ARB40796.1, ARB41014.1, ARB41015.1, argH -> Cellular amino acid biosynthetic process, and Phenylalanine, tyrosine and tryptophan biosynthesis
rocD, B5728_01970, arcC, argF, rocF, B5728_05855, ARB40316.1, hisI, hisF, hisA, hisH, hisB, ARB40322.1, hisD, hisG, glnQ, argJ, argB, aroF, ald, ARB40543.1, aroE, aroK, aroC, ARB41567.1, lysA, alr, ARB40767.1, dapD, dapB, dapA, asd, ARB40772.1, ARB40787.1, trpA, trpB, trpF, trpC, trpD, ARB40793.1, ARB40794.1, ARB40796.1, argH -> Amino-acid biosynthesis, and Phenylalanine, tyrosine and tryptophan biosynthesis
B5728_05855, ARB40316.1, hisI, hisF, hisA, hisH, hisB, ARB40322.1, hisD, hisG, aroF, ARB40543.1, aroE, aroK, aroC, ARB41567.1, ARB40787.1, trpA, trpB, trpF, trpC, trpD, ARB40793.1, ARB40794.1, ARB40796.1 -> Phenylalanine, tyrosine and tryptophan biosynthesis, and Histidine biosynthesis
B5728_05855, aroF, ARB40543.1, aroE, aroK, aroC, ARB41567.1, ARB40787.1, trpA, trpB, trpF, trpC, trpD, ARB40793.1, ARB40794.1, ARB40796.1 -> Phenylalanine, tyrosine and tryptophan biosynthesis
trpA, trpB, trpF, trpC, trpD, ARB40793.1, ARB40794.1 -> Tryptophan biosynthesis, and Anthranilate synthase activity
aroF, aroE, aroK, aroC, ARB41567.1 -> Chorismate metabolic process
hisI, hisF, hisA, hisH, hisB, ARB40322.1, hisD -> Histidine biosynthesis
rocD, B5728_01970, arcC, argF, rocF, glnQ, argJ, argB, ald, lysA, alr, ARB40767.1, dapD, dapB, dapA, asd, ARB40772.1, argH -> Arginine metabolic process, and Lysine biosynthesis
dapD, dapB, dapA, asd, ARB40772.1 -> Diaminopimelate biosynthesis
rocD, rocF, glnQ, argJ, argB, argH -> Arginine biosynthesis, and Proline biosynthetic process
lysS, folK, folB, folP, ARB39709.1, ribD, ARB40441.1, ribBA, ARB41014.1, ARB41015.1 -> Folic acid metabolic process, and Riboflavin metabolism
lysS, folK, folB, folP, ARB39709.1 -> Folic acid metabolic process, and Dihydrouridine synthase (Dus)
hpt, prs, glmU, spoVG, ARB39564.1, purR, guaB, ARB39619.1, xpt, purA, B5728_04650, glyA, purB, fhs, apt, guaC, gmk, pyrE, pyrF, pyrD, pyrK, carA, pyrC, pyrB, ARB40993.1, pyrR, ARB40995.1, lspA, ARB40997.1, ARB40998.1, ARB40999.1, purD, purH, purN, purM, purF, purL, purQ, purS, purC, purK, purE, folD -> Ribonucleoside monophosphate metabolic process, and Nucleobase transport
hpt, guaB, ARB39619.1, xpt, purA, B5728_04650, glyA, purB, fhs, apt, guaC, gmk, pyrE, pyrF, pyrD, pyrK, carA, pyrC, pyrB, ARB40993.1, pyrR, ARB40995.1, lspA, ARB40997.1, ARB40998.1, ARB40999.1, purD, purH, purN, purM, purF, purL, purQ, purS, purC, purK, purE, folD -> Ribonucleoside monophosphate metabolic process, and Nucleobase transport
hpt, guaB, ARB39619.1, xpt, purA, glyA, purB, fhs, apt, guaC, gmk, purD, purH, purN, purM, purF, purL, purQ, purS, purC, purK, purE, folD -> Purine nucleoside monophosphate metabolic process, and One-carbon metabolism
purD, purH, purN, purM, purF, purL, purQ, purS, purC, purK, purE -> De novo IMP biosynthetic process
purN, purM, purF, purL, purQ, purS -> Phosphoribosylformylglycinamidine synthase activity, and Cyclo-ligase activity
purD, purH, purC, purK, purE -> De novo IMP biosynthetic process
hpt, guaB, purA, purB, guaC -> GMP biosynthetic process, and De novo AMP biosynthetic process
pyrE, pyrF, pyrD, pyrK, carA, pyrC, pyrB, ARB40993.1, pyrR, ARB40995.1, lspA, ARB40997.1, ARB40998.1, ARB40999.1 -> Mixed, incl. UMP metabolic process, and Trypsin-like serine protease
carA, pyrC, pyrB, ARB40993.1, pyrR -> UMP metabolic process, and Nucleobase transport
ARB40995.1, lspA, ARB40997.1, ARB40998.1, ARB40999.1 -> Mixed, incl. Trypsin-like serine protease, and rRNA pseudouridine synthesis
rpsG, rplY, rplD, rpsS, rplP, rpsD -> Small ribosomal subunit, and rRNA-binding
prs, glmU, spoVG, ARB39564.1, purR -> Phosphoribosyltransferase-like, and Cytidylyltransferase
ARB39490.1, ARB39491.1, ARB39493.1, ARB39494.1, ARB39495.1, cysE, cysK, ARB39639.1, ARB39640.1, ARB39641.1, ARB41518.1, ARB39719.1, ARB39720.1, cysH, ARB39821.1, cysI, cobA, ARB39824.1, B5728_02640, sat, cysC, ARB39869.1, ARB40032.1, B5728_04300, gmpC, ARB40118.1, luxS, metK, ARB40458.1, ARB40483.1, mtnN, B5728_11885, metN, B5728_12865, ARB41478.1, ARB41479.1 -> Mixed, incl. Cysteine and methionine metabolism, and Sulfate assimilation
cysE, cysK, ARB39639.1, ARB39640.1, ARB39641.1, ARB41518.1, ARB39719.1, ARB39720.1, cysH, ARB39821.1, cysI, cobA, ARB39824.1, B5728_02640, sat, cysC, ARB40032.1, ARB40118.1, luxS, metK, ARB40458.1, ARB40483.1, mtnN, B5728_12865, ARB41478.1, ARB41479.1 -> Cysteine and methionine metabolism, and Sulfate assimilation
cysE, cysK, ARB39639.1, ARB39640.1, ARB39641.1, ARB41518.1, ARB40032.1, ARB40118.1, luxS, metK, ARB40458.1, ARB40483.1, mtnN, B5728_12865, ARB41478.1, ARB41479.1 -> Cysteine and methionine metabolism
cysE, cysK, ARB39639.1, ARB39640.1, ARB39641.1, ARB41518.1, ARB40458.1, B5728_12865, ARB41478.1, ARB41479.1 -> Cysteine metabolic process, and Homocysteine S-methyltransferase
ARB39639.1, ARB39640.1, ARB39641.1, ARB41478.1, ARB41479.1 -> Transsulfuration, and Homocysteine S-methyltransferase
ARB39719.1, ARB39720.1, cysH, ARB39821.1, cysI, cobA, ARB39824.1, B5728_02640, sat, cysC -> Sulfate assimilation, and Siroheme metabolic process
